Pathway: Pyruvate metabolism - Condylostylus longicornis
KEGG pathway clon00620
Organism: Condylostylus longicornis (Eukaryotes > Animals > Insects > Diptera)
Genes are placed on KEGG's reference pathway by orthology. The organism may not use every step.
Class: Metabolism > Carbohydrate metabolism

## Pyruvate oxidation, pyruvate => acetyl-CoA (module M00307, complete in this genome)
1) Pyruvate + Thiamin diphosphate => 2-(alpha-Hydroxyethyl)thiamine diphosphate. Pyruvate + Thiamin diphosphate <=> 2-(alpha-Hydroxyethyl)thiamine diphosphate + CO2 (R00014, EC 1.2.4.1). Catalysed by pyruvate dehydrogenase E1 component subunit alpha: 129607660; pyruvate dehydrogenase E1 component subunit beta: Pdhb (129607353).
2) 2-(alpha-Hydroxyethyl)thiamine diphosphate + Enzyme N6-(lipoyl)lysine <=> [Dihydrolipoyllysine-residue acetyltransferase] S-acetyldihydrolipoyllysine + Thiamin diphosphate (R03270, EC 1.2.4.1). Catalysed by pyruvate dehydrogenase E1 component subunit alpha: 129607660; pyruvate dehydrogenase E1 component subunit beta: Pdhb.
3) [Dihydrolipoyllysine-residue acetyltransferase] S-acetyldihydrolipoyllysine <=> Acetyl-CoA + Enzyme N6-(dihydrolipoyl)lysine. Acetyl-CoA + Enzyme N6-(dihydrolipoyl)lysine <=> CoA + [Dihydrolipoyllysine-residue acetyltransferase] S-acetyldihydrolipoyllysine (R02569, EC 2.3.1.12). Catalysed by pyruvate dehydrogenase E2 component (dihydrolipoyllysine-residue acetyltransferase): muc (129615083).
  Alternative to steps 1-3: Pyruvate => Acetyl-CoA. Pyruvate + CoA + NAD+ <=> Acetyl-CoA + CO2 + NADH + H+ (R00209, EC 1.2.1.104). Catalysed by pyruvate dehydrogenase E1 component subunit alpha: 129607660; pyruvate dehydrogenase E1 component subunit beta: Pdhb; dihydrolipoyl dehydrogenase: 129610177; pyruvate dehydrogenase E2 component (dihydrolipoyllysine-residue acetyltransferase): muc.
4) Enzyme N6-(dihydrolipoyl)lysine <=> Enzyme N6-(lipoyl)lysine. Enzyme N6-(dihydrolipoyl)lysine + NAD+ <=> Enzyme N6-(lipoyl)lysine + NADH + H+ (R07618, EC 1.8.1.4). Catalysed by dihydrolipoyl dehydrogenase: 129610177.

## Further reactions
  (S)-Malate <=> Pyruvate + CO2. (S)-Malate + NADP+ <=> Pyruvate + CO2 + NADPH + H+ (R00216, EC 1.1.1.40). Catalysed by malate dehydrogenase (oxaloacetate-decarboxylating)(NADP+): Men (129609148), 129618270, Men-b (129614401).
  Oxaloacetate <=> (S)-Malate. (S)-Malate + NAD+ <=> Oxaloacetate + NADH + H+ (R00342, EC 1.1.1.37). Catalysed by malate dehydrogenase: Mdh1 (129615072); malate dehydrogenase: Mdh2 (129609612).
  Phosphoenolpyruvate => Pyruvate. ATP + Pyruvate <=> ADP + Phosphoenolpyruvate (R00200, EC 2.7.1.40). Catalysed by pyruvate kinase: 129614438, 129618104.
  Acetyl phosphate => Acetate. Acetyl phosphate + H2O <=> Acetate + Orthophosphate (R00317, EC 3.6.1.7). Catalysed by acylphosphatase: 129609801.
  Acetate <=> Acetyl adenylate. ATP + Acetate <=> Diphosphate + Acetyl adenylate (R00316, EC 6.2.1.1). Catalysed by acetyl-CoA synthetase: AcCoAS (129611528).
  Acetyl adenylate <=> Acetyl-CoA. Acetyl adenylate + CoA <=> AMP + Acetyl-CoA (R00236, EC 6.2.1.1). Catalysed by acetyl-CoA synthetase: AcCoAS.
  Acetyl-CoA => Acetoacetyl-CoA. 2 Acetyl-CoA <=> CoA + Acetoacetyl-CoA (R00238, EC 2.3.1.9). Catalysed by acetyl-CoA C-acetyltransferase: Acat1 (129606205), Acat2 (129606733).
  Pyruvate => Oxaloacetate. ATP + Pyruvate + HCO3- <=> ADP + Orthophosphate + Oxaloacetate (R00344, EC 6.4.1.1). Catalysed by pyruvate carboxylase: 129608573, 129606514.
  Acetyl-CoA => Malonyl-CoA. ATP + Acetyl-CoA + HCO3- <=> ADP + Orthophosphate + Malonyl-CoA (R00742, EC 6.4.1.2). Catalysed by acetyl-CoA carboxylase / biotin carboxylase 1: ACC (129607587).
  Phosphoenolpyruvate => Pyruvate. Nucleoside triphosphate + Pyruvate <=> NDP + Phosphoenolpyruvate (R02320, EC 2.7.1.40). Catalysed by pyruvate kinase: 129614438, 129618104.
  Oxaloacetate <=> Phosphoenolpyruvate. GTP + Oxaloacetate <=> GDP + Phosphoenolpyruvate + CO2 (R00431, EC 4.1.1.32). Catalysed by phosphoenolpyruvate carboxykinase (GTP): 129606664, 129606666, 129606671.
  Oxaloacetate <=> Phosphoenolpyruvate. ITP + Oxaloacetate <=> IDP + Phosphoenolpyruvate + CO2 (R00726, EC 4.1.1.32). Catalysed by phosphoenolpyruvate carboxykinase (GTP): 129606664, 129606666, 129606671.
  (S)-Malate <=> Fumarate. (S)-Malate <=> Fumarate + H2O (R01082, EC 4.2.1.2). Catalysed by fumarate hydratase, class II: 129611310.
  (S)-Lactate <=> Pyruvate. (S)-Lactate + NAD+ <=> Pyruvate + NADH + H+ (R00703, EC 1.1.1.27). Catalysed by L-lactate dehydrogenase: 129614777.
  Ethanol <=> Acetaldehyde. Ethanol + NADP+ <=> Acetaldehyde + NADPH + H+ (R00746, EC 1.1.1.2). Catalysed by alcohol dehydrogenase (NADP+): 129607059, 129614151.
  Acetaldehyde <=> Acetate. Acetaldehyde + NAD+ + H2O <=> Acetate + NADH + H+ (R00710, EC 1.2.1.3). Catalysed by aldehyde dehydrogenase (NAD+): Aldh (129609008), 129612227; aldehyde dehydrogenase family 7 member A1: Aldh7A1 (129605247).
  Ethanol <=> Acetaldehyde. Ethanol + NAD+ <=> Acetaldehyde + NADH + H+ (R00754, EC 1.1.1.1). Catalysed by S-(hydroxymethyl)glutathione dehydrogenase / alcohol dehydrogenase: Fdh (129613925); alcohol dehydrogenase, propanol-preferring: 129617273, 129617446, 129617447, 129617449, 129617450.
  (R)-S-Lactoylglutathione => (R)-Lactate. (R)-S-Lactoylglutathione + H2O <=> Glutathione + (R)-Lactate (R01736, EC 3.1.2.6). Catalysed by hydroxyacylglutathione hydrolase: tzn (129613530).
  (R)-Lactaldehyde <=> Methylglyoxal. (R)-Lactaldehyde + NAD+ <=> Methylglyoxal + NADH + H+ (R02527, EC 1.1.1.79). Catalysed by glyoxylate/hydroxypyruvate reductase: 129609593, 129609696.
  (R)-S-Lactoylglutathione <=> Methylglyoxal. (R)-S-Lactoylglutathione <=> Glutathione + Methylglyoxal (R02530, EC 4.4.1.5). Catalysed by lactoylglutathione lyase: Glo1 (129614861).

## Modules complete in this genome
  Pyruvate oxidation, pyruvate => acetyl-CoA (M00307)
